Ascorbate and aldarate metabolism - Leishmania enriettii
KEGG pathway lenr00053
Organism: Leishmania enriettii (Eukaryotes > Protists > Euglenozoa > Kinetoplasts)
Projected from a reference pathway through KEGG orthologs, so not all of it need apply to this organism.
Class: Metabolism > Carbohydrate metabolism

Reactions
D-Glucuronate 1-phosphate => UDP-glucuronate. UTP + D-Glucuronate 1-phosphate <=> Diphosphate + UDP-glucuronate (R01381, EC 2.7.7.64). Catalysed by UDP-sugar pyrophosphorylase: CUR178_06095 (94173279).
D-Glucuronolactone <=> D-Glucarate. D-Glucuronolactone + NAD+ + 2 H2O <=> D-Glucarate + NADH + H+ (R02957, EC 1.2.1.3). Catalysed by aldehyde dehydrogenase (NAD+): CUR178_05217 (94172421).
2,5-Dioxopentanoate <=> 2-Oxoglutarate. 2,5-Dioxopentanoate + NADP+ + H2O <=> 2-Oxoglutarate + NADPH + H+ (R00264, EC 1.2.1.3). Catalysed by aldehyde dehydrogenase (NAD+): CUR178_05217.
Ascorbate => Monodehydroascorbate. 2 Ascorbate + Hydrogen peroxide <=> 2 Monodehydroascorbate + 2 H2O (R09540, EC 1.11.1.11). Catalysed by L-ascorbate peroxidase: CUR178_01333 (94168615).
